A KEGG organism pathway
Organism: Jeotgalibaca sp. PTS2502 (Prokaryotes > Bacteria > Bacilli > Jeotgalibaca)
Derived from the reference map by orthology, which does not show that the pathway is active here.

Reactions:
L-Glutamate => gamma-L-Glutamyl-L-cysteine. ATP + L-Glutamate + L-Cysteine <=> ADP + Orthophosphate + gamma-L-Glutamyl-L-cysteine (R00894, EC 6.3.2.2). Catalysed by glutamate---cysteine ligase: BW721_04660.
NADPH + Glutathione disulfide => NADP+ + Glutathione. 2 Glutathione + NADP+ <=> Glutathione disulfide + NADPH + H+ (R00115, EC 1.8.1.7). Catalysed by glutathione reductase (NADPH): BW721_01575.
Glutathione => Glutathione disulfide. Hydrogen peroxide + 2 Glutathione <=> Glutathione disulfide + 2 H2O (R00274, EC 1.11.1.9). Catalysed by glutathione peroxidase: BW721_07790.
NADP+ => NADPH. Isocitrate + NADP+ <=> 2-Oxoglutarate + CO2 + NADPH + H+ (R00267, EC 1.1.1.42). Catalysed by isocitrate dehydrogenase: BW721_01985.
NADP+ => NADPH. 6-Phospho-D-gluconate + NADP+ <=> D-Ribulose 5-phosphate + CO2 + NADPH + H+ (R01528, EC 1.1.1.44). Catalysed by 6-phosphogluconate dehydrogenase: BW721_04005.
NADP+ => NADPH. beta-D-Glucose 6-phosphate + NADP+ <=> D-Glucono-1,5-lactone 6-phosphate + NADPH + H+ (R02736, EC 1.1.1.363, 1.1.1.49). Catalysed by glucose-6-phosphate 1-dehydrogenase: BW721_04075.

This pathway is Glutathione metabolism - Jeotgalibaca sp. PTS2502.
KEGG pathway jep00480
Class: Metabolism > Metabolism of other amino acids
